A KEGG organism pathway
Organism: Mycobacterium senriense (Prokaryotes > Bacteria > Actinomycetota > Mycobacterium)
Genes are placed on KEGG's reference pathway by orthology. The organism may not use every step.
Only part of this genome's gene assignments is listed here.

[Reactions]
* Dolichyl phosphate D-mannose + [Protein]-L-serine <=> Dolichyl phosphate + G13027 (R07620, EC 2.4.1.109). Catalysed by dolichyl-phosphate-mannose-protein mannosyltransferase: pmt (MTY59_29320).

Name of this pathway: Other types of O-glycan biosynthesis - Mycobacterium senriense
KEGG pathway mser00514
Class: Metabolism > Glycan biosynthesis and metabolism
